Organism: Solanum melongena
Source: EggplantCyc enzyme list, placed on PMN pathways by enzyme name (computationally predicted pathway/genome database)

Steps:
1. ATP + L-methionine + H2O => S-adenosyl-L-methionine + phosphate + diphosphate (EC 2.5.1.6)
   enzyme: methionine adenosyltransferase, encoded by SME2.5_21622.1_G00001.1, SME2.5_25153.1_G00002.1, SME2.5_00187.1_G00013.1, SME2.5_07249.1_G00002.1, SME2.5_07301.1_G00003.1, SME2.5_00004.1_G00028.1
2. S-adenosyl-L-methionine => 3 H+ + L-nicotianamine + 3 S-methyl-5'-thioadenosine (EC 2.5.1.43)
   enzyme: nicotianamine synthase, encoded by SME2.5_07504.1_G00002.1, SME2.5_09883.1_G00001.1
3. L-nicotianamine + 2-oxoglutarate <=> L-glutamate + 3''-deamino-3''-oxonicotianamine (EC 2.6.1.80)
   enzyme: nicotianamine transferase, encoded by SME2.5_03767.1_G00004.1
4. 3''-deamino-3''-oxonicotianamine + NAD(P)H + H+ => 2'-deoxymugineate + NAD(P)+ (EC 1.1.1.285)
   no enzyme is linked to this step in the database

Genes (9): SME2.5_21622.1_G00001.1, SME2.5_25153.1_G00002.1, SME2.5_00187.1_G00013.1, SME2.5_07249.1_G00002.1, SME2.5_07301.1_G00003.1, SME2.5_00004.1_G00028.1, SME2.5_07504.1_G00002.1, SME2.5_09883.1_G00001.1, SME2.5_03767.1_G00004.1

The pathway described above is: 2'-deoxymugineic acid phytosiderophore biosynthesis

Identifier: PWY-5912
Synonyms: DMA biosynthesis; Fe acquisition; iron acquisition; strategy II Fe-acquisition
Pathway class: Siderophore and Metallophore Biosynthesis
Linked pathways: 2'-deoxymugineate -> iron reduction and absorption -> Fe(III)-phytosiderophore transport -> hydroxylated mugineic acid phytosiderophore biosynthesis
Expected taxonomic range: Poaceae
Expected taxonomic range: Poaceae
References: PMID 16926158, 18034312, 15781441, 17951455, 11346963

Summary (from the reference record of this pathway):
Higher plants display different mechanisms of iron absorption the dicots and non-grass monocots extrude both protons and reducing substances from the roots and increase ferric reductases activity in the root plasma membrane in response to Fe deficiency referred to as Strategy I or iron reduction and absorption. The graminaceous monocots or Strategy II plants solubilize Fe by secreting phytosiderophores or mugineate's as seen in Fe(III)-phytosiderophore transport. The uptake is said to be facilitated by a putative transporter for the phytosiderophore-ferric Fe(III)-PS complex without a reduction process. The secreted mugineate's solubilize Fe3+ in the rhizosphere and is reabsorbed as Fe(III)-MA complex into the root plasma membrane [PMID 15781441]. Among the grasses rice is the least efficient in Fe uptake and is prone to Fe deficiency. A mutant isolated with a defective nicotianamine transferase 1 NAAT enzyme exhibited higher Fe accumulation, it is shown that the interruption of MA biosynthesis increases the plant's potential to trigger latent Fe-accumulation systems in rice [PMID 17951455]. NAS and NAATactivities have to increase for a corresponding increase in the secretion of MA's in Fe-deficient plants. Metabolic engineering of these enzymes in Fe-deficient crops is a desired goal in agricultural biotechnology. Hordeum vulgare is resistant to Fe deficiency and most of the genes and corresponding enzymes of mugineate biosynthetic pathway have been isolated and characterized [PMID 11346963]. All these enzymes are expressed in roots of Fe-deficient plants.
